# Pyrimidine metabolism - Halomonas campaniensis
KEGG pathway hcs00240
Organism: Halomonas campaniensis (Prokaryotes > Bacteria > other Gammaproteobacteria > Halomonas)
Genes are placed on KEGG's reference pathway by orthology. The organism may not use every step.
Class: Metabolism > Nucleotide metabolism

Pyrimidine deoxyribonucleotide biosynthesis, UDP => dTTP (module M00938, complete in this genome)
(1) UDP => dUDP. dUDP + Thioredoxin disulfide + H2O <=> Thioredoxin + UDP (R02018, EC 1.17.4.1). Catalysed by ribonucleoside-diphosphate reductase alpha chain: FF32_06930, FF32_17175; ribonucleoside-diphosphate reductase beta chain: FF32_17170.
(2) dUDP <=> dUTP. ATP + dUDP <=> ADP + dUTP (R02331, EC 2.7.4.6). Catalysed by nucleoside-diphosphate kinase: FF32_09335.
(3) dUTP => dUMP. dUTP + H2O <=> dUMP + Diphosphate (R02100, EC 3.6.1.23). Catalysed by dUTP diphosphatase: FF32_08715.
(4) dUMP => dTMP. dUMP + 5,10-Methylenetetrahydrofolate <=> Dihydrofolate + dTMP (R02101, EC 2.1.1.45). Catalysed by thymidylate synthase: FF32_18580.
(5) dTMP => dTDP. ATP + dTMP <=> ADP + dTDP (R02094, EC 2.7.4.9). Catalysed by dTMP kinase: FF32_17235.
(6) dTDP <=> dTTP. ATP + dTDP <=> ADP + dTTP (R02093, EC 2.7.4.6). Catalysed by nucleoside-diphosphate kinase: FF32_09335.

Pyrimidine ribonucleotide biosynthesis, UMP => UDP/UTP,CDP/CTP (module M00052, complete in this genome)
(1) UMP <=> UDP. ATP + UMP <=> ADP + UDP (R00158, EC 2.7.4.22). Catalysed by uridylate kinase: FF32_08820.
(2) UDP <=> UTP. ATP + UDP <=> ADP + UTP (R00156, EC 2.7.4.6). Catalysed by nucleoside-diphosphate kinase: FF32_09335.
(3) UTP => CTP. ATP + UTP + Ammonia <=> ADP + Orthophosphate + CTP (R00571, EC 6.3.4.2). Catalysed by CTP synthase: pyrG (FF32_09670). Alternatively: ATP + UTP + L-Glutamine + H2O <=> ADP + Orthophosphate + CTP + L-Glutamate (R00573, EC 6.3.4.2). Catalysed by CTP synthase: pyrG.
(4) CTP <=> CDP. ATP + CDP <=> ADP + CTP (R00570, EC 2.7.4.6). Catalysed by nucleoside-diphosphate kinase: FF32_09335.

Deoxyribonucleotide biosynthesis, ADP/GDP/CDP/UDP => dATP/dGTP/dCTP/dUTP (module M00053, complete in this genome)
(1) ADP => dADP. dADP + Thioredoxin disulfide + H2O <=> Thioredoxin + ADP (R02017, EC 1.17.4.1). Catalysed by ribonucleoside-diphosphate reductase alpha chain: FF32_06930, FF32_17175; ribonucleoside-diphosphate reductase beta chain: FF32_17170.
(2) dADP => dATP. ATP + dADP <=> ADP + dATP (R01137, EC 2.7.4.6). Catalysed by nucleoside-diphosphate kinase: FF32_09335.
(3) New starting compound: GDP => dGDP. dGDP + Thioredoxin disulfide + H2O <=> GDP + Thioredoxin (R02019, EC 1.17.4.1). Catalysed by ribonucleoside-diphosphate reductase alpha chain: FF32_06930, FF32_17175; ribonucleoside-diphosphate reductase beta chain: FF32_17170.
(4) dGDP => dGTP. ATP + dGDP <=> ADP + dGTP (R01857, EC 2.7.4.6). Catalysed by nucleoside-diphosphate kinase: FF32_09335.
(5) New starting compound: CDP => dCDP. dCDP + Thioredoxin disulfide + H2O <=> Thioredoxin + CDP (R02024, EC 1.17.4.1). Catalysed by ribonucleoside-diphosphate reductase alpha chain: FF32_06930, FF32_17175; ribonucleoside-diphosphate reductase beta chain: FF32_17170.
(6) dCDP <=> dCTP. ATP + dCDP <=> ADP + dCTP (R02326, EC 2.7.4.6). Catalysed by nucleoside-diphosphate kinase: FF32_09335.
(7) New starting compound: UDP => dUDP. Reaction R02018 (FF32_06930, FF32_17175, FF32_17170), as in step 1 of module M00938.
(8) dUDP <=> dUTP. Reaction R02331 (FF32_09335), as in step 2 of module M00938.

De novo pyrimidine biosynthesis, glutamine (+ PRPP) => UMP (module M00051, partly present)
(1) L-Glutamine => Carbamoyl phosphate. 2 ATP + L-Glutamine + HCO3- + H2O <=> 2 ADP + Orthophosphate + L-Glutamate + Carbamoyl phosphate (R00575, EC 6.3.5.5). Catalysed by carbamoyl-phosphate synthase large subunit: carB (FF32_07910); carbamoyl-phosphate synthase small subunit: FF32_07905.
(2) Carbamoyl phosphate => N-Carbamoyl-L-aspartate. Carbamoyl phosphate + L-Aspartate <=> Orthophosphate + N-Carbamoyl-L-aspartate (R01397, EC 2.1.3.2). Catalysed by aspartate carbamoyltransferase catalytic subunit: FF32_06450.
(3) N-Carbamoyl-L-aspartate <=> (S)-Dihydroorotate. (S)-Dihydroorotate + H2O <=> N-Carbamoyl-L-aspartate (R01993, EC 3.5.2.3). Catalysed by dihydroorotase: FF32_15450.
(4) (S)-Dihydroorotate <=> Orotate. (S)-Dihydroorotate + Quinone <=> Orotate + Hydroquinone (R01868, EC 1.3.5.2). Catalysed by dihydroorotate dehydrogenase: FF32_11485.
(5) Orotate + 5-Phospho-alpha-D-ribose 1-diphosphate <=> Orotidine 5'-phosphate. Orotidine 5'-phosphate + Diphosphate <=> Orotate + 5-Phospho-alpha-D-ribose 1-diphosphate (R01870, EC 2.4.2.10). Catalysed by orotate phosphoribosyltransferase: FF32_06010.
(6) Orotidine 5'-phosphate => UMP. Orotidine 5'-phosphate <=> UMP + CO2 (R00965, EC 4.1.1.23). Catalysed by orotidine-5'-phosphate decarboxylase: FF32_12120.

Further reactions
3-Ureidopropionate => beta-Alanine. 3-Ureidopropionate + H2O <=> beta-Alanine + CO2 + Ammonia (R00905, EC 3.5.1.6). Catalysed by beta-ureidopropionase / N-carbamoyl-L-amino-acid hydrolase: FF32_03705.
(R)-3-Ureidoisobutyrate => (R)-3-Amino-2-methylpropanoate. (R)-3-Ureidoisobutyrate + H2O <=> (R)-3-Amino-2-methylpropanoate + CO2 + Ammonia (R04666, EC 3.5.1.6). Catalysed by beta-ureidopropionase / N-carbamoyl-L-amino-acid hydrolase: FF32_03705.
3-Oxopropanoate => 3-Hydroxypropanoate. 3-Hydroxypropanoate + NADP+ <=> 3-Oxopropanoate + NADPH + H+ (R09289, EC 1.1.1.-). Catalysed by 3-hydroxypropanoate dehydrogenase: FF32_04230.
Uracil => UMP. UMP + Diphosphate <=> Uracil + 5-Phospho-alpha-D-ribose 1-diphosphate (R00966, EC 2.4.2.9). Catalysed by uracil phosphoribosyltransferase: upp (FF32_14170).
UMP => Uridine. UMP + H2O <=> Uridine + Orthophosphate (R00963, EC 3.1.3.5). Catalysed by 5'-nucleotidase: FF32_13280; 5'/3'-nucleotidase: FF32_01615.
UMP => Uracil. UMP + H2O <=> Uracil + D-Ribose 5-phosphate (R12955, EC 3.2.2.10). Catalysed by pyrimidine/purine-5'-nucleotide nucleosidase: FF32_15540.
dUMP => dUDP. ATP + dUMP <=> ADP + dUDP (R02098, EC 2.7.4.9). Catalysed by dTMP kinase: FF32_17235.
dUMP => Deoxyuridine. dUMP + H2O <=> Deoxyuridine + Orthophosphate (R02102, EC 3.1.3.5). Catalysed by 5'-nucleotidase: FF32_13280; 5'/3'-nucleotidase: FF32_01615.
Deoxyuridine <=> Uracil. Deoxyuridine + Orthophosphate <=> Uracil + 2-Deoxy-D-ribose 1-phosphate (R02484, EC 2.4.2.4). Catalysed by thymidine phosphorylase: FF32_10585.
dTMP => Thymidine. dTMP + H2O <=> Thymidine + Orthophosphate (R01569, EC 3.1.3.5). Catalysed by 5'-nucleotidase: FF32_13280; 5'/3'-nucleotidase: FF32_01615.
dTMP => Thymine. dTMP + H2O <=> Thymine + 2-Deoxy-D-ribose 1-phosphate (R12956, EC 3.2.2.10). Catalysed by pyrimidine/purine-5'-nucleotide nucleosidase: FF32_15540.
Thymidine <=> Thymine + 2-Deoxy-D-ribose 1-phosphate. Thymidine + Orthophosphate <=> Thymine + 2-Deoxy-D-ribose 1-phosphate (R01570, EC 2.4.2.4). Catalysed by thymidine phosphorylase: FF32_10585.
dTTP => dTMP. dTTP + H2O <=> dTMP + Diphosphate (R11323, EC 3.6.1.9, 3.6.1.-). Catalysed by nucleoside triphosphate diphosphatase: FF32_17030; nucleoside triphosphate pyrophosphatase: FF32_17675.
UTP => UMP. UTP + H2O <=> UMP + Diphosphate (R00662, EC 3.6.1.9, 3.6.1.-). Catalysed by nucleoside triphosphate diphosphatase: FF32_17030; nucleoside triphosphate pyrophosphatase: FF32_17675.
CTP => CMP. CTP + H2O <=> CMP + Diphosphate (R00515, EC 3.6.1.9, 3.6.1.-). Catalysed by nucleoside triphosphate diphosphatase: FF32_17030; nucleoside triphosphate pyrophosphatase: FF32_17675.
CMP => Cytosine. CMP + H2O <=> Cytosine + D-Ribose 5-phosphate (R00510, EC 3.2.2.10). Catalysed by pyrimidine/purine-5'-nucleotide nucleosidase: FF32_15540.
CMP => Cytidine. CMP + H2O <=> Cytidine + Orthophosphate (R00511, EC 3.1.3.5). Catalysed by 5'-nucleotidase: FF32_13280; 5'/3'-nucleotidase: FF32_01615.
CMP <=> CDP. ATP + CMP <=> ADP + CDP (R00512, EC 2.7.4.25). Catalysed by CMP/dCMP kinase: FF32_16000.
dCMP => Deoxycytidine. dCMP + H2O <=> Deoxycytidine + Orthophosphate (R01664, EC 3.1.3.5). Catalysed by 5'-nucleotidase: FF32_13280; 5'/3'-nucleotidase: FF32_01615.
dCMP <=> dCDP. ATP + dCMP <=> ADP + dCDP (R01665, EC 2.7.4.25). Catalysed by CMP/dCMP kinase: FF32_16000.
2'-Deoxy-5-hydroxymethylcytidine-5'-diphosphate => 2'-Deoxy-5-hydroxymethylcytidine-5'-triphosphate. 2'-Deoxy-5-hydroxymethylcytidine-5'-diphosphate + ATP <=> 2'-Deoxy-5-hydroxymethylcytidine-5'-triphosphate + ADP (R00139, EC 2.7.4.6). Catalysed by nucleoside-diphosphate kinase: FF32_09335.
Deoxycytidine => Deoxyuridine. Deoxycytidine + H2O <=> Deoxyuridine + Ammonia (R02485, EC 3.5.4.5). Catalysed by cytidine deaminase: FF32_10570.
dCTP => dUTP. dCTP + H2O <=> dUTP + Ammonia (R02325, EC 3.5.4.13). Catalysed by dCTP deaminase: dcd (FF32_14075).
Cytidine => Uridine. Cytidine + H2O <=> Uridine + Ammonia (R01878, EC 3.5.4.5). Catalysed by cytidine deaminase: FF32_10570.
3'-UMP => Uridine. 3'-UMP + H2O <=> Uridine + Orthophosphate (R01877, EC 3.1.3.6). Catalysed by 5'/3'-nucleotidase: FF32_01615.
3'-CMP => Cytidine. 3'-CMP + H2O <=> Cytidine + Orthophosphate (R02370, EC 3.1.3.6). Catalysed by 5'/3'-nucleotidase: FF32_01615.

Modules complete in this genome
Pyrimidine ribonucleotide biosynthesis, UMP => UDP/UTP,CDP/CTP (M00052)
Deoxyribonucleotide biosynthesis, ADP/GDP/CDP/UDP => dATP/dGTP/dCTP/dUTP (M00053)
Pyrimidine deoxyribonucleotide biosynthesis, UDP => dTTP (M00938)
